CDP-diacylglycerol degradation in Trinickia dabaoshanensis

Class: Phospholipid metabolism. Proteins placed by automatic annotation (unreviewed entries).

Sub-pathway: phosphatidate from CDP-diacylglycerol
Step 1 of 1: CDP-diacylglycerol diphosphatase (EC 3.6.1.26). Genes: C0Z18_05620 (A0A2N7VXY4)
  a CDP-1,2-diacyl-sn-glycerol + H2O = a 1,2-diacyl-sn-glycero-3-phosphate + CMP + 2 H(+) [RHEA:15221]
